Organism: Rattus norvegicus (translated from human by orthology)

Regulation collected from pathway and interaction resources:
1. Phosphorylation at Ser2333 by Prkaca [SIGNOR; PMID 8318012]
2. Phosphorylation at Ser2397 by Csnk2a1 [HPRD, KEA, PhosphoNetworks, PhosphoSite, SIGNOR, phosphoELM; PMID 17081983, 8318012]; Csnk2a2 [SIGNOR; PMID 8318012]
3. Phosphorylation at Ser2472 by Csnk2a1 [HPRD, KEA, PhosphoNetworks, PhosphoSite, SIGNOR, phosphoELM; PMID 17081983, 8318012]; Csnk2a2 [SIGNOR; PMID 8318012]

Target: Igf2r
Identifier: Q63002